A KEGG organism pathway
Organism: Novosphingobium sp. PP1Y (Prokaryotes > Bacteria > Alphaproteobacteria > Novosphingobium)
Derived from the reference map by orthology, which does not show that the pathway is active here.

## Reaction sequence 1 (genes listed for only part of it)
1) D-Glyceraldehyde 3-phosphate + Pyruvate <=> 1-Deoxy-D-xylulose 5-phosphate. Pyruvate + D-Glyceraldehyde 3-phosphate <=> 1-Deoxy-D-xylulose 5-phosphate + CO2 (R05636, EC 2.2.1.7). Catalysed by 1-deoxy-D-xylulose-5-phosphate synthase: PP1Y_AT2120.
2) 1-Deoxy-D-xylulose 5-phosphate => 2-C-Methyl-D-erythritol 4-phosphate. 2-C-Methyl-D-erythritol 4-phosphate + NADP+ <=> 1-Deoxy-D-xylulose 5-phosphate + NADPH + H+ (R05688, EC 1.1.1.267). Catalysed by 1-deoxy-D-xylulose-5-phosphate reductoisomerase: PP1Y_AT14154.
3) 2-C-Methyl-D-erythritol 4-phosphate => 4-(Cytidine 5'-diphospho)-2-C-methyl-D-erythritol. 2-C-Methyl-D-erythritol 4-phosphate + CTP <=> 4-(Cytidine 5'-diphospho)-2-C-methyl-D-erythritol + Diphosphate (R05633, EC 2.7.7.60). Catalysed by 2-C-methyl-D-erythritol 4-phosphate cytidylyltransferase / 2-C-methyl-D-erythritol 2,4-cyclodiphosphate synthase: PP1Y_AT26132.
4) 4-(Cytidine 5'-diphospho)-2-C-methyl-D-erythritol => 2-Phospho-4-(cytidine 5'-diphospho)-2-C-methyl-D-erythritol. 4-(Cytidine 5'-diphospho)-2-C-methyl-D-erythritol + ATP <=> 2-Phospho-4-(cytidine 5'-diphospho)-2-C-methyl-D-erythritol + ADP (R05634, EC 2.7.1.148). Catalysed by 4-diphosphocytidyl-2-C-methyl-D-erythritol kinase: PP1Y_AT30082.
5) 2-Phospho-4-(cytidine 5'-diphospho)-2-C-methyl-D-erythritol => 2-C-Methyl-D-erythritol 2,4-cyclodiphosphate. 2-Phospho-4-(cytidine 5'-diphospho)-2-C-methyl-D-erythritol <=> 2-C-Methyl-D-erythritol 2,4-cyclodiphosphate + CMP (R05637, EC 4.6.1.12). Catalysed by 2-C-methyl-D-erythritol 4-phosphate cytidylyltransferase / 2-C-methyl-D-erythritol 2,4-cyclodiphosphate synthase: PP1Y_AT26132.
6) 2-C-Methyl-D-erythritol 2,4-cyclodiphosphate => 1-Hydroxy-2-methyl-2-butenyl 4-diphosphate. 2-C-Methyl-D-erythritol 2,4-cyclodiphosphate + 2 Reduced ferredoxin <=> 1-Hydroxy-2-methyl-2-butenyl 4-diphosphate + H2O + 2 Oxidized ferredoxin (R08689, EC 1.17.7.1). Catalysed by (E)-4-hydroxy-3-methylbut-2-enyl-diphosphate synthase: PP1Y_AT3902. Alternatively: 1-Hydroxy-2-methyl-2-butenyl 4-diphosphate + H2O + Oxidized flavodoxin <=> 2-C-Methyl-D-erythritol 2,4-cyclodiphosphate + Reduced flavodoxin (R10859, EC 1.17.7.3). Catalysed by (E)-4-hydroxy-3-methylbut-2-enyl-diphosphate synthase: PP1Y_AT3902.
7) 1-Hydroxy-2-methyl-2-butenyl 4-diphosphate => Isopentenyl diphosphate. 1-Hydroxy-2-methyl-2-butenyl 4-diphosphate + 2 Reduced ferredoxin + 2 H+ <=> Isopentenyl diphosphate + 2 Oxidized ferredoxin + H2O (R05884, EC 1.17.7.4). Catalysed by 4-hydroxy-3-methylbut-2-en-1-yl diphosphate reductase: PP1Y_AT19256.
8) Isopentenyl diphosphate <=> Dimethylallyl diphosphate. Reaction R01123. No gene is listed for this step.

## Reaction sequence 2 (genes listed for only part of it)
1) Dimethylallyl diphosphate + Isopentenyl diphosphate => Geranyl diphosphate. Dimethylallyl diphosphate + Isopentenyl diphosphate <=> Diphosphate + Geranyl diphosphate (R01658, EC 2.5.1.1). Catalysed by farnesyl diphosphate synthase: PP1Y_AT24739.
2) Geranyl diphosphate + Isopentenyl diphosphate => trans,trans-Farnesyl diphosphate. Geranyl diphosphate + Isopentenyl diphosphate <=> Diphosphate + trans,trans-Farnesyl diphosphate (R02003, EC 2.5.1.10). Catalysed by farnesyl diphosphate synthase: PP1Y_AT24739.
3) trans,trans-Farnesyl diphosphate + Isopentenyl diphosphate => Geranylgeranyl diphosphate. Reaction R02061. No gene is listed for this step.

## Further reactions
  Acetyl-CoA <=> Acetoacetyl-CoA. 2 Acetyl-CoA <=> CoA + Acetoacetyl-CoA (R00238, EC 2.3.1.16, 2.3.1.9). Catalysed by acetyl-CoA C-acetyltransferase: PP1Y_AT27433, PP1Y_AT29734, PP1Y_AT31387, PP1Y_AT31984, PP1Y_Mpl2944.
  trans-Anhydromevalonate 5-phosphate => Isopentenyl phosphate. trans-Anhydromevalonate 5-phosphate <=> Isopentenyl phosphate + CO2 (R12895, EC 4.1.1.126). Catalysed by flavin prenyltransferase: PP1Y_AT15513, PP1Y_AT31775.
  1-Hydroxy-2-methyl-2-butenyl 4-diphosphate => Dimethylallyl diphosphate. Dimethylallyl diphosphate + 2 Oxidized ferredoxin + H2O <=> 1-Hydroxy-2-methyl-2-butenyl 4-diphosphate + 2 Reduced ferredoxin + 2 H+ (R08210, EC 1.17.7.4). Catalysed by 4-hydroxy-3-methylbut-2-en-1-yl diphosphate reductase: PP1Y_AT19256.
  trans,trans-Farnesyl diphosphate => di-trans,poly-cis-Undecaprenyl diphosphate. trans,trans-Farnesyl diphosphate + 8 Isopentenyl diphosphate <=> di-trans,poly-cis-Undecaprenyl diphosphate + 8 Diphosphate (R06447, EC 2.5.1.31). Catalysed by undecaprenyl diphosphate synthase: PP1Y_AT14140.
  trans,trans-Farnesyl diphosphate => all-trans-Octaprenyl diphosphate. trans,trans-Farnesyl diphosphate + 5 Isopentenyl diphosphate <=> all-trans-Octaprenyl diphosphate + 5 Diphosphate (R09248, EC 2.5.1.90). Catalysed by octaprenyl-diphosphate synthase: PP1Y_AT21007.

This pathway is Terpenoid backbone biosynthesis - Novosphingobium sp. PP1Y.
KEGG pathway npp00900
Class: Metabolism > Metabolism of terpenoids and polyketides
